Anaplerotic Reactions in Methylophaga muralis Bur 1
Subsystem of EMBL GEMs Methylophaga muralis Bur 1, a genome-scale metabolic model of Methylophaga muralis Bur 1. It holds 4 reactions and 6 genes.
The model file names no subsystems; reactions are grouped by the subsystem or pathway that their identifiers have in BiGG, VMH, KEGG or MetaCyc, so a group may be only a fragment of its pathway.

1. Malic enzyme (NAD), EC 1.1.1.39
   L-Malate + NAD+ => CO2 + NADH + Pyruvate  (cytosol)
   Genes: WP_069296818.1

2. Inorganic diphosphatase, EC 3.6.1.1
   H2O + Diphosphate => H+ + 2 Phosphate  (cytosol)
   Genes: WP_069294650.1 or WP_069295943.1 or WP_069296037.1 or WP_069296140.1

3. Inorganic triphosphatase, EC 3.6.1.25
   H2O + Inorganic triphosphate => H+ + Phosphate + Diphosphate  (cytosol)
   Genes: WP_069296140.1

4. Phosphoenolpyruvate carboxylase, EC 4.1.1.31
   CO2 + H2O + Phosphoenolpyruvate => H+ + Oxaloacetate + Phosphate  (cytosol)
   Genes: WP_069294970.1